Organism: Brassica rapa
Source: PlantRegMap
Method: promoter motif matches that lie in conserved elements or pass the FunTFBS conservation filter

Targets with a functional binding site (FunTFBS) (70):
LOC103838237, LOC103828818, LOC103829505, LOC103851530, LOC103831735, LOC103874676, LOC103849638, LOC103841408, LOC103839785, LOC103828369, LOC103843310, LOC103842377, LOC103860424, LOC103838330, LOC103835477, LOC103861341, LOC103838271, LOC103827994, LOC103833314, LOC103836537, LOC103871251, LOC103827767, LOC103846877, LOC103853559, LOC103838034,
LOC103838331, LOC103842645, LOC103864912, LOC103832153, LOC103855024, LOC103853836, LOC103841653, LOC103836128, LOC103874975, LOC103860563, LOC103863085, LOC103851293, LOC103853633, LOC103868180, LOC103867536, LOC103846736, LOC103875362, LOC103874209, LOC103832494, LOC103838540, LOC103841834, LOC103837613, LOC103868771, LOC103839401, LOC103844592,
LOC103844958, LOC103831806, LOC103857982, LOC103836129, LOC103855025, LOC103854904, LOC103847106, LOC103858563, LOC103855299, LOC103838458, LOC103863385, LOC103848419, LOC103829985, LOC103859510, LOC103850442, LOC103873831, LOC103846143, LOC103842553, LOC103827607, LOC103852562

Targets with a motif in a conserved element (244):
LOC103827839, LOC103827975, LOC103828084, LOC103828236, LOC103828394, LOC103828536, LOC103828800, LOC103829020, LOC103829190, LOC103829559, LOC103829946, LOC103830162, LOC103830278, LOC103830436, LOC103830437, LOC103830440, LOC103830561, LOC103831030, LOC103831187, LOC103831312, LOC103831333, LOC103831347, LOC103832144, LOC103832485, LOC103832486,
LOC103832492, LOC103832528, LOC103832924, LOC103833002, LOC103833087, LOC103833480, LOC103833519, LOC103833650, LOC103834091, LOC103834470, LOC103834508, LOC103834742, LOC103834950, LOC103834992, LOC103835317, LOC103835478, LOC103835963, LOC103835965, LOC103835967, LOC103836015, LOC103836054, LOC103836130, LOC103836326, LOC103836451, LOC103836983,
LOC103837012, LOC103837219, LOC103837261, LOC103837300, LOC103837614, LOC103837915, LOC103838030, LOC103838059, LOC103838695, LOC103838730, LOC103838823, LOC103838873, LOC103839514, LOC103839772, LOC103839918, LOC103839976, LOC103840064, LOC103840394, LOC103840631, LOC103840632, LOC103840662, LOC103840664, LOC103840712, LOC103840734, LOC103841056,
LOC103841133, LOC103841290, LOC103841489, LOC103841964, LOC103842251, LOC103842838, LOC103842925, LOC103842978, LOC103843010, LOC103843043, LOC103843146, LOC103843347, LOC103843416, LOC103843559, LOC103843870, LOC103843962, LOC103844785, LOC103844981, LOC103845517, LOC103845814, LOC103846177, LOC103846398, LOC103846471, LOC103846516, LOC103846517,
LOC103846518, LOC103846522, LOC103846532, LOC103846646, LOC103847096, LOC103847179, LOC103847328, LOC103847420, LOC103847453, LOC103847455, LOC103847460, LOC103847463, LOC103848249, LOC103848475, LOC103849438, LOC103849577, LOC103849623, LOC103849739, LOC103850399, LOC103850622, LOC103850658, LOC103850908, LOC103851032, LOC103851817, LOC103852198,
LOC103852483, LOC103852529, LOC103852661, LOC103852708, LOC103852857, LOC103853261, LOC103853319, LOC103853556, LOC103853805, LOC103853807, LOC103853941, LOC103854532, LOC103854831, LOC103854897, LOC103854917, LOC103855005, LOC103855158, LOC103855225, LOC103855228, LOC103855420, LOC103855738, LOC103855985, LOC103856052, LOC103856055, LOC103856812,
LOC103857257, LOC103857597, LOC103857839, LOC103857852, LOC103857888, LOC103857897, LOC103857914, LOC103857952, LOC103858009, LOC103858132, LOC103858351, LOC103858437, LOC103858720, LOC103858824, LOC103858885, LOC103858887, LOC103858903, LOC103859295, LOC103859493, LOC103859674, LOC103859774, LOC103860026, LOC103860317, LOC103860372, LOC103860680,
LOC103861149, LOC103861229, LOC103861398, LOC103861399, LOC103861434, LOC103861647, LOC103862190, LOC103862233, LOC103862325, LOC103862536, LOC103862849, LOC103863880, LOC103863886, LOC103864004, LOC103864251, LOC103864426, LOC103864449, LOC103865279, LOC103865707, LOC103865859, LOC103866066, LOC103866106, LOC103866137, LOC103866138, LOC103866191,
LOC103866627, LOC103866742, LOC103866853, LOC103866854, LOC103866973, LOC103866989, LOC103867182, LOC103867464, LOC103867646, LOC103867950, LOC103868642, LOC103869041, LOC103869563, LOC103869628, LOC103869910, LOC103870218, LOC103870363, LOC103870545, LOC103871255, LOC103871727, LOC103871753, LOC103872061, LOC103872294, LOC103872348, LOC103872823,
LOC103873129, LOC103873165, LOC103873260, LOC103873385, LOC103873474, LOC103873492, LOC103873828, LOC103874009, LOC103874354, LOC103874415, LOC103874775, LOC103874952, LOC103875032, LOC103875106, LOC103875455, TRNAP-UGG, TRNAQ-CUG, TRNAS-AGA, TRNAS-UGA

Regulon: LOC103857950 targets
Product: WRKY transcription factor 55
